Integrated stress response (ISR) signaling pathway - Franconibacter pulveris
KEGG pathway fpul04156
Organism: Franconibacter pulveris (Prokaryotes > Bacteria > Enterobacteria > Franconibacter)
Genes are placed on KEGG's reference pathway by orthology. The organism may not use every step.
Class: Cellular Processes > Cell growth and death

Genes:
htpG (ACBV55_05440): (GenBank) molecular chaperone HtpG [K04079]
ACBV55_06110: tRNA-Met [K14230]
ACBV55_06130: tRNA-Met [K14230]
ACBV55_18535: tRNA-Met [K14230]
ACBV55_18540: tRNA-Met [K14230]
ACBV55_19210: tRNA-Ile [K14230]
ACBV55_20110: tRNA-Met [K14230]
dnaK (ACBV55_03115): (GenBank) molecular chaperone DnaK [K04043]
groL (ACBV55_01840): (GenBank) chaperonin GroEL [K04077; EC 5.6.1.7]
ACBV55_09620: gamma-glutamylcyclotransferase [K07232; EC 4.3.2.7]
